Pathway: Sulfur relay system - Rufibacter tibetensis
KEGG pathway rti04122
Organism: Rufibacter tibetensis (Prokaryotes > Bacteria > Bacteroidota > Rufibacter)
The steps and any description are KEGG's general ones. This genome's genes are matched to them by orthology.
Class: Genetic Information Processing > Folding, sorting and degradation

Ubiquitin and ubiquitin-like proteins (Ubls) are signalling messengers that control many cellular functions, such as cell proliferation, apoptosis, and DNA repair. It is suggested that Ub-protein modification evolved from prokaryotic sulfurtransfer systems. Molybdenum cofactor (Moco) and thiamin are sulfur-containing cofactors whose biosynthesis includes a key sulfur transfer step that uses unique sulfur carrier proteins, MoaD and ThiS. Ubiquitin, MoaD, and ThiS are all structurally related proteins whose C-termini are activated through adenylation by homologous E1-like enzymes. s2T biosynthesis may share similar chemistry with Moco and thiamin synthesis. In Saccharomyces cerevisiae, Urm1 and Uba4 function as part of a ubl protein conjugation system, though they have sequence homology to bacterial sulfur-transfer enzymes and the ability to function in sulfur transfer.

Interactions and regulation (reference wiring, genes placed by orthology)
- Key: -> activation, -| inhibition, => induced expression, =| repressed expression, --- binding, -+- dissociation, ..> indirect effect, -/- lost interaction, ... state change.
- DC20_06935 [iscS]/DC20_13785 [iscS] -> DC20_02165 [TST]
- DC20_18075 [moaD] --- DC20_18055 [moeZR]/DC20_19580 [moeZR]
- DC20_18075 [moaD] -> DC20_18070 [MOCS2B]
- DC20_06935 [iscS]/DC20_13785 [iscS] -> DC20_18055 [moeZR]/DC20_19580 [moeZR]

Genes
- DC20_06935: cysteine desulfurase [K04487; EC 2.8.1.7]
- DC20_13785: cysteine desulfurase IscS [K04487; EC 2.8.1.7]
- DC20_02165: sulfurtransferase [K01011; EC 2.8.1.1, 2.8.1.2]
- DC20_18640: thiouridylase [K00566; EC 2.8.1.13]
- DC20_18070: molybdenum cofactor biosynthesis protein MoaE [K03635; EC 2.8.1.12]
- DC20_18065: cyclic pyranopterin phosphate synthase MoaA [K03639; EC 4.1.99.22]
- DC20_18075: molybdopterin converting factor [K03636]
- DC20_18055: hypothetical protein [K21147; EC 2.7.7.80, 2.7.7.-, 2.8.1.11, 2.8.1.-]
- DC20_19580: dinucleotide-utilizing protein [K21147; EC 2.7.7.80, 2.7.7.-, 2.8.1.11, 2.8.1.-]
- DC20_18060: molybdenum cofactor biosynthesis protein MoaC [K03637; EC 4.6.1.17]
- DC20_19555: hypothetical protein [K03154]
